Paraburkholderia_fungorum_MAG_04_testmultiplegenomes (TheMEMOLab/SalmonMicrobialGenomeAtlas_SMGA): Aminosugar metabolism
Organism: Paraburkholderia fungorum
12 reactions and 19 genes.

reaction | equation | compartment | EC | gene rule | PMID
AGDC: N-Acetylglucosamine-6-Phosphate Deacetylase | N-acetyl-D-glucosamine 6-phosphate(2-) + Water -> Acetate + D-Glucosamine 6-phosphate | cytosol | 3.5.1.25 | Paraburkholderia_fungorum_MAG_04__testmultiplegenomes.RAST.CDS.6338 | -
G6PDA: Glucosamine-6-Phosphate Deaminase | D-Glucosamine 6-phosphate + Water -> D-Fructose 6-phosphate + Ammonium | cytosol | 3.5.99.6 | Paraburkholderia_fungorum_MAG_04__testmultiplegenomes.RAST.CDS.6337 | -
GF6PTA: Glutamine-Fructose-6-Phosphate Transaminase | D-Fructose 6-phosphate + L-glutamine -> D-Glucosamine 6-phosphate + L-glutamate | cytosol | 2.6.1.16 | Paraburkholderia_fungorum_MAG_04__testmultiplegenomes.RAST.CDS.3921 | -
AGDC2: N-acetylgalactosamine-6-phosphate amidohydrolase | N-Acetyl-D-galactosamine 6-phosphate + Water -> Acetate + D-galactosamine-6-phosphate | cytosol | - | Paraburkholderia_fungorum_MAG_04__testmultiplegenomes.RAST.CDS.6338 | -
AHEXASE3: Hexosaminidase | N,N-diacetylchitobiose + Water <-> 2 N-acetyl-D-glucosamine | cytosol | 3.2.1.52 | Paraburkholderia_fungorum_MAG_04__testmultiplegenomes.RAST.CDS.4059 | -
UAGDP: UDP-N-Acetylglucosamine Diphosphorylase | N-Acetyl-D-glucosamine 1-phosphate + proton + UTP -> Diphosphate + UDP-N-acetyl-alpha-D-glucosamine(2-) | cytosol | 2.7.7.23 | Paraburkholderia_fungorum_MAG_04__testmultiplegenomes.RAST.CDS.3920 and Paraburkholderia_fungorum_MAG_04__testmultiplegenomes.RAST.CDS.3920 | -
UAG2E: UDP-N-acetylglucosamine 2-epimerase | UDP-N-acetyl-alpha-D-glucosamine(2-) <-> UDP-N-acetyl-D-mannosamine | cytosol | 5.1.3.14 | Paraburkholderia_fungorum_MAG_04__testmultiplegenomes.RAST.CDS.6618 or Paraburkholderia_fungorum_MAG_04__testmultiplegenomes.RAST.CDS.1388 | -
UACMAMAT: beta-1,4-N-acetylmannosaminyltransferase | UDP-N-acetyl-D-mannosamine + Undecaprenyl diphospho N-acetyl-glucosamine <-> N-Acetyl-beta-D-mannosaminyl-1,4-N-acetyl-D- glucosaminyldiphosphoundecaprenol + proton + UDP | cytosol | - | Paraburkholderia_fungorum_MAG_04__testmultiplegenomes.RAST.CDS.1383 | -
UACMAMO: UDP-N-acetyl-D-mannosamine oxidoreductase | Water + 2 Nicotinamide adenine dinucleotide + UDP-N-acetyl-D-mannosamine -> 3 proton + 2 Nicotinamide adenine dinucleotide - reduced + UDP-N-acetyl-D-mannosaminouronate | cytosol | 1.1.1.336 | Paraburkholderia_fungorum_MAG_04__testmultiplegenomes.RAST.CDS.1387 | -
UAG2EMA: UDP-N-acetyl-D-glucosamine 2-epimerase (Hydrolysis) | Water + UDP-N-acetyl-alpha-D-glucosamine(2-) <-> N-acetyl-D-mannosamine + proton + UDP | cytosol | 3.2.1.183, 5.1.3.14, 5.1.3.7 | Paraburkholderia_fungorum_MAG_04__testmultiplegenomes.RAST.CDS.6618 or Paraburkholderia_fungorum_MAG_04__testmultiplegenomes.RAST.CDS.1388 | -
UAGAAT: UDP-N-acetylglucosamine acyltransferase | (R)-3-Hydroxytetradecanoyl-[acyl-carrier protein] + UDP-N-acetyl-alpha-D-glucosamine(2-) <-> acyl carrier protein + UDP-3-O-(3-hydroxytetradecanoyl)-N-acetylglucosamine | cytosol | 2.3.1.129 | (Paraburkholderia_fungorum_MAG_04__testmultiplegenomes.RAST.CDS.7545 or Paraburkholderia_fungorum_MAG_04__testmultiplegenomes.RAST.CDS.1552) or (Paraburkholderia_fungorum_MAG_04__testmultiplegenomes.RAST.CDS.6812 or Paraburkholderia_fungorum_MAG_04__testmultiplegenomes.RAST.CDS.1981 or Paraburkholderia_fungorum_MAG_04__testmultiplegenomes.RAST.CDS.7011 or Paraburkholderia_fungorum_MAG_04__testmultiplegenomes.RAST.CDS.4043 or Paraburkholderia_fungorum_MAG_04__testmultiplegenomes.RAST.CDS.4857 or Paraburkholderia_fungorum_MAG_04__testmultiplegenomes.RAST.CDS.4856) | -
UAGCVT_r: UDP-N-acetylglucosamine 1-carboxyvinyltransferase (EC 2.5.1.7) | Phosphoenolpyruvate + UDP-N-acetyl-alpha-D-glucosamine(2-) <-> hydrogenphosphate + UDP-N-acetyl-3-O-(1-carboxyvinyl)-D-glucosamine | cytosol | 2.5.1.7 | Paraburkholderia_fungorum_MAG_04__testmultiplegenomes.RAST.CDS.1558 or Paraburkholderia_fungorum_MAG_04__testmultiplegenomes.RAST.CDS.4292 | -

Genes: Paraburkholderia_fungorum_MAG_04__testmultiplegenomes.RAST.CDS.6338, Paraburkholderia_fungorum_MAG_04__testmultiplegenomes.RAST.CDS.4059, Paraburkholderia_fungorum_MAG_04__testmultiplegenomes.RAST.CDS.6337, Paraburkholderia_fungorum_MAG_04__testmultiplegenomes.RAST.CDS.3921, Paraburkholderia_fungorum_MAG_04__testmultiplegenomes.RAST.CDS.1383, Paraburkholderia_fungorum_MAG_04__testmultiplegenomes.RAST.CDS.1387, Paraburkholderia_fungorum_MAG_04__testmultiplegenomes.RAST.CDS.6618, Paraburkholderia_fungorum_MAG_04__testmultiplegenomes.RAST.CDS.1388, Paraburkholderia_fungorum_MAG_04__testmultiplegenomes.RAST.CDS.7545, Paraburkholderia_fungorum_MAG_04__testmultiplegenomes.RAST.CDS.1552, Paraburkholderia_fungorum_MAG_04__testmultiplegenomes.RAST.CDS.6812, Paraburkholderia_fungorum_MAG_04__testmultiplegenomes.RAST.CDS.1981, Paraburkholderia_fungorum_MAG_04__testmultiplegenomes.RAST.CDS.7011, Paraburkholderia_fungorum_MAG_04__testmultiplegenomes.RAST.CDS.4043, Paraburkholderia_fungorum_MAG_04__testmultiplegenomes.RAST.CDS.4857, Paraburkholderia_fungorum_MAG_04__testmultiplegenomes.RAST.CDS.4856, Paraburkholderia_fungorum_MAG_04__testmultiplegenomes.RAST.CDS.1558, Paraburkholderia_fungorum_MAG_04__testmultiplegenomes.RAST.CDS.4292, Paraburkholderia_fungorum_MAG_04__testmultiplegenomes.RAST.CDS.3920